Protein export - Variovorax sp. PMC12
KEGG pathway vam03060
Organism: Variovorax sp. PMC12 (Prokaryotes > Bacteria > Betaproteobacteria > Variovorax)
Projected from a reference pathway through KEGG orthologs, so not all of it need apply to this organism.
Class: Genetic Information Processing > Folding, sorting and degradation

[Genes]
* C4F17_20445: preprotein translocase subunit SecY [K03076]
* C4F17_15810: preprotein translocase subunit SecE [K03073]
* C4F17_08885: preprotein translocase subunit SecG [K03075]
* secD (C4F17_20060): protein translocase subunit SecD [K03072]
* C4F17_20065: protein translocase subunit SecF [K03074]
* C4F17_20055: preprotein translocase subunit YajC [K03210]
* C4F17_19085: membrane protein insertase YidC [K03217]
* C4F17_24725: preprotein translocase subunit SecA [K03070; EC 7.4.2.8]
* C4F17_25110: protein-export chaperone SecB [K03071]
* C4F17_14370: signal recognition particle protein [K03106; EC 3.6.5.4]
* ffs (C4F17_03505): signal recognition particle sRNA small type [K01983]
* C4F17_23845: signal recognition particle-docking protein FtsY [K03110]
* C4F17_13170: twin-arginine translocase subunit TatA [K03116]
* tatB (C4F17_13165): twin-arginine translocase subunit TatB [K03117]
* tatC (C4F17_13160): twin-arginine translocase subunit TatC [K03118]
* lepB (C4F17_11415): signal peptidase I [K03100; EC 3.4.21.89]
* C4F17_12635: lipoprotein signal peptidase [K03101; EC 3.4.23.36]
